Protein lipoylation via exogenous pathway in Alkaliphilus metalliredigens QYMF

Class: Protein modification. Proteins placed by automatic annotation (unreviewed entries).

Sub-pathway: protein N(6)-(lipoyl)lysine from lipoate
Step 1 of 2: lipoate--protein ligase (EC 6.3.1.20). Genes: Amet_3205 (A6TT25)
  L-lysyl-[lipoyl-carrier protein] + (R)-lipoate + ATP = N(6)-[(R)-lipoyl]-L-lysyl-[lipoyl-carrier protein] + AMP + diphosphate + H(+) [RHEA:49288]
